A KEGG organism pathway
Organism: Galleria mellonella (greater wax moth) (Eukaryotes > Animals > Insects > Lepidoptera)
The steps and any description are KEGG's general ones. This genome's genes are matched to them by orthology.
Only part of this genome's gene assignments is listed here.

## Reactions
- Nicotinate D-ribonucleotide <=> Deamino-NAD+. ATP + Nicotinate D-ribonucleotide <=> Diphosphate + Deamino-NAD+ (R03005, EC 2.7.7.1, 2.7.7.18). Catalysed by nicotinamide mononucleotide adenylyltransferase: Nmnat (113514223).
- Deamino-NAD+ => NAD+. ATP + Deamino-NAD+ + L-Glutamine + H2O <=> AMP + Diphosphate + NAD+ + L-Glutamate (R00257, EC 6.3.5.1). Catalysed by NAD+ synthase (glutamine-hydrolysing): Nadsyn (113523539).
- Nicotinate D-ribonucleotide <=> Nicotinate. Nicotinate D-ribonucleotide + Diphosphate + ADP + Orthophosphate <=> Nicotinate + 5-Phospho-alpha-D-ribose 1-diphosphate + ATP + H2O + H+ (R01724, EC 6.3.4.21). Catalysed by nicotinate phosphoribosyltransferase: Naprt (113518217).
- Nicotinate D-ribonucleotide => Nicotinate D-ribonucleoside. Nicotinate D-ribonucleotide + H2O <=> Nicotinate D-ribonucleoside + Orthophosphate (R03346, EC 3.1.3.5). Catalysed by 5'-nucleotidase: Nt5b (113509662).
- Nicotinate D-ribonucleoside <=> Nicotinate. Nicotinate D-ribonucleoside + Orthophosphate <=> Nicotinate + alpha-D-Ribose 1-phosphate + H+ (R02295, EC 2.4.2.1). Catalysed by purine-nucleoside phosphorylase: 113521185.
- Nicotinate D-ribonucleoside => Nicotinate D-ribonucleotide. Nicotinate D-ribonucleotide + ADP <=> Nicotinate D-ribonucleoside + ATP (R03347, EC 2.7.1.173). Catalysed by nicotinamide/nicotinate riboside kinase: 116413552.
- NAD+ => Nicotinamide. NAD+ + H2O <=> Nicotinamide + ADP-ribose (R00102, EC 3.2.2.6). Catalysed by NAD(+) hydrolase SARM1: Sarm (113517368).
- Nicotinamide D-ribonucleotide <=> NAD+. ATP + Nicotinamide D-ribonucleotide <=> Diphosphate + NAD+ (R00137, EC 2.7.7.1, 2.7.7.18). Catalysed by nicotinamide mononucleotide adenylyltransferase: Nmnat.
- NAD+ => Nicotinamide. NAD+ + Histone N6-acetyl-L-lysine + H2O <=> Nicotinamide + Histone-L-lysine + O-Acetyl-ADP-ribose + H+ (R10633, EC 2.3.1.286). Catalysed by NAD-dependent protein deacetylase sirtuin 2: Sirt2 (113519653); NAD-dependent protein deacetylase/lipoamidase sirtuin 4: Sirt4 (113514989); NAD-dependent protein deacetylase sirtuin 5: 113513891; NAD-dependent protein deacetylase sirtuin 6: Sirt6 (113510870); NAD-dependent protein deacetylase sirtuin 7: Sirt7 (113519217).
- NAD+ => Nicotinamide. NAD+ + Protein N6-acetyl-L-lysine + H2O <=> Nicotinamide + Protein lysine + O-Acetyl-ADP-ribose + H+ (R10634, EC 2.3.1.286). Catalysed by NAD-dependent protein deacetylase sirtuin 2: Sirt2; NAD-dependent protein deacetylase/lipoamidase sirtuin 4: Sirt4; NAD-dependent protein deacetylase sirtuin 5: 113513891; NAD-dependent protein deacetylase sirtuin 6: Sirt6; NAD-dependent protein deacetylase sirtuin 7: Sirt7.
- NAD+ <=> NADP+. NADPH + NAD+ + H+ <=> NADP+ + NADH + H+ (R13176, EC 7.1.1.1). Catalysed by proton-translocating NAD(P)+ transhydrogenase: 113522718.
- Nicotinamide D-ribonucleotide => Nicotinamide-beta-riboside. Nicotinamide D-ribonucleotide + H2O <=> Nicotinamide-beta-riboside + Orthophosphate (R02323, EC 3.1.3.5). Catalysed by 5'-nucleotidase: Nt5b.
- Nicotinamide-beta-riboside <=> Nicotinamide. Nicotinamide-beta-riboside + Orthophosphate <=> Nicotinamide + alpha-D-Ribose 1-phosphate (R02294, EC 2.4.2.1). Catalysed by purine-nucleoside phosphorylase: 113521185.
- Nicotinamide-beta-riboside => Nicotinamide D-ribonucleotide. ATP + Nicotinamide-beta-riboside <=> ADP + Nicotinamide D-ribonucleotide (R02324, EC 2.7.1.22). Catalysed by nicotinamide/nicotinate riboside kinase: 116413552.

This pathway is Nicotinate and nicotinamide metabolism - Galleria mellonella (greater wax moth).
KEGG pathway gmw00760
Class: Metabolism > Metabolism of cofactors and vitamins
